Xylan degradation in Micromonospora auratinigra

Class: Glycan degradation. Proteins placed by automatic annotation (unreviewed entries).

Other members. Genes: GA0070611_4397 (A0A1A8ZYZ9)
